AGORA2 Clostridium saudiense JCC: Alanine and aspartate metabolism
Organism: Clostridium saudiense JCC
8 reactions and 11 genes.

reaction | equation | compartment | EC | gene rule | PMID
Alanine Racemase | L-alanine <-> D-alanine | cytosol | 5.1.1.1 | Clostridium_saudiense_JCC.RAST.CDS.2566 | -
D-alanine--D-alanine ligase (EC 6.3.2.4) | 2 D-alanine + ATP -> ADP + D-Alanyl-D-alanine + H+ + phosphate | cytosol | 6.3.2.4 | - | -
Argininosuccinate Lyase | N(omega)-(L-Arginino)succinate <-> L-arginine + Fumarate | cytosol | 4.3.2.1 | Clostridium_saudiense_JCC.RAST.CDS.1904 | -
Argininosuccinate Synthase | L-aspartate + ATP + L-citrulline -> AMP + N(omega)-(L-Arginino)succinate + H+ + Diphosphate | cytosol | 6.3.4.5 | Clostridium_saudiense_JCC.RAST.CDS.1903 | -
Asparagine Synthase (Glutamine-Hydrolysing) | L-aspartate + ATP + L-glutamine + H2O -> AMP + L-asparagine + L-glutamate + H+ + Diphosphate | cytosol | 6.3.5.4 | Clostridium_saudiense_JCC.RAST.CDS.3151 or Clostridium_saudiense_JCC.RAST.CDS.1759 | -
L-Asparagine Amidohydrolase / Cyanoamino Acid Metabolism / Nitrogen Metabolism Ec:3.5.1.1 Ec:3.5.1.38 | L-asparagine + H2O -> L-aspartate + Ammonium | cytosol | 3.5.1.38 | Clostridium_saudiense_JCC.RAST.CDS.1349 | -
asparagine synthetase | L-aspartate + ATP + Ammonium -> AMP + L-asparagine + H+ + Diphosphate | cytosol | 6.3.1.1 | Clostridium_saudiense_JCC.RAST.CDS.699 | -
Aspartate Transaminase | 2-Oxoglutarate + L-aspartate <-> L-glutamate + Oxaloacetate | cytosol | 2.6.1.1 | Clostridium_saudiense_JCC.RAST.CDS.167 or Clostridium_saudiense_JCC.RAST.CDS.1627 or Clostridium_saudiense_JCC.RAST.CDS.546 or Clostridium_saudiense_JCC.RAST.CDS.328 | -